488730.15 (emmamglass/ProbioticsAndWomensHealth), a genome-scale metabolic model of Burkholderia arboris: subsystems with one or two reactions
The model file names no subsystems; reactions are grouped by the subsystem or pathway that their identifiers have in BiGG, VMH, KEGG or MetaCyc, so a group may be only a fragment of its pathway.
Identifiers like mich:FJK98_17870 are KEGG genes, often of other species, which seem to stand in for this genome's matching genes.

N-Glycan biosynthesis
1. GDPmannose:dolichyl-phosphate O-beta-D-mannosyltransferase, EC 2.4.1.83
   GDP-mannose + Dolichyl phosphate + H+ <-> Dolichyl phosphate D-mannose + GDP  (cytosol)
   Genes: mich:FJK98_17870 or star:G3545_19805 or xbc:ELE36_04495

rebeccamycin biosynthesis
1. Dichlorochromopyrrolate,Nadh:Oxygen 2,5-Oxidoreductase (Dichloroarcyriaflavin A-Forming), EC 1.13.12.17
   3,4-Bis(7-chloroindol-3-yl)pyrrole-2,5-dicarboxylate + 4 NADH + 4 O2 + 6 H+ -> Dichloroarcyriaflavin A + 2 CO2 + 6 H2O + 4 NAD  (cytosol)
   Genes: ag:BAC10677
2. L-tryptophan:FADH2 oxidoreductase (7-halogenating), EC 1.14.14.7, 1.14.19.9
   O2 + L-Tryptophan + H+ + Cl- + FADH2 <-> (2S)-2-azaniumyl-3-(7-chloro-1H-indol-3-yl)propanoate + 2 H2O + FAD  (cytosol)
   Genes: bok:DM82_6302

Biosynthesis of unsaturated fatty acids
1. rxn07573, EC 1.1.1.-
   3-Oxostearoyl-CoA + NADPH + H+ <-> 3-Hydroxystearoyl-CoA + NADP  (cytosol)
   Genes: pko:PKOR_18575 or pdu:PDUR_26355 or nre:BES08_08770 or bcep:APZ15_31085 or bsem:WJ12_13800 or mye:AB431_06430 or sti:Sthe_2845 or bcep:APZ15_10925 or bsd:BLASA_4409 or afq:AFA_06550 or bstl:BBJ41_38125 or actw:F7P10_07560 or sphm:G432_05395 or ncb:C0V82_22430 or bcm:Bcenmc03_0387 or bcj:BCAM1949 or ais:BUW96_08650 or lyk:FLP23_04950 or tpro:Ga0080559_TMP4114 or maga:Mag101_06010 or bcep:APZ15_16805 or rta:Rta_22710 or bstl:BBJ41_16700 or bpyr:ABD05_28025 or aaqu:D3M96_08280 or bpyr:ABD05_11230 or rul:UC8_13170 or goh:B932_2272 or pib:BBD41_01900 or bcm:Bcenmc03_3909 or gph:GEMMAAP_10890 or amd:AMED_0211 or rrz:CS378_14535 or rpb:RPB_3848 or bch:Bcen2424_3542 or wei:EQG49_05730 or pdu:PDUR_23775 or bced:DM42_6316 or bcep:APZ15_28880 or afj:AFERRID_20310 or bcep:APZ15_17190

enterobacterial common antigen biosynthesis
1. Udp-N-Acetyl-D-Glucosamine:Undecaprenyl-Phosphate N-Acetyl-D-Glucosamine Phosphotransferase, EC 2.7.8.33
   Undecaprenylphosphate + UDP-N-acetylglucosamine <-> Undecaprenyl diphospho N-acetyl-glucosamine + UMP  (cytosol)
   Genes: pspu:NA29_00550 or nur:ATY38_04190 or gur:Gura_3046 or ffa:FFWV33_16615

lactose degradation II
1. 3-Ketolactose Hydrolase, EC 3.2.1.23
   3-Ketolactose + H2O <-> 3-Keto-beta-D-galactose + beta-D-Glucose  (cytosol)
   Genes: kfl:Kfla_4506

Butirosin and neomycin biosynthesis
1. FMN reductase, EC 1.5.1.-, 1.5.1.29, 1.5.1.38
   NADPH + FMN + H+ <-> NADP + FMNH2  (cytosol)
   Genes: arh:AHiyo8_35660 or bsem:WJ12_19010 or bcj:BCAM2415 or ana:alr4777 or auh:AWM75_04850
2. FMNH2:NAD+ oxidoreductase, EC 1.5.1.-, 1.5.1.29, 1.5.1.39
   NAD + FMNH2 <-> NADH + FMN + H+  (cytosol)
   Genes: bur:Bcep18194_B2506

pyruvate fermentation to acetate and lactate I
1. Pyruvate Dehydrogenase, EC 1.2.1.-, 1.2.1.M10, 1.2.4.1
   NAD + CoA + Pyruvate <-> NADH + CO2 + Acetyl-CoA  (cytosol)
   Genes: bstl:BBJ41_00360 or dfg:B0537_02455 or bcn:Bcen_5940 or ppd:Ppro_1027 or pgm:PGRAT_22890 or nag:AArcMg_1569 or bpyr:ABD05_19910 or bstl:BBJ41_02805 or bsem:WJ12_06080 or pgv:SL003B_0453 or bcon:NL30_12100 or srat:FY406_03490 or bstl:BBJ41_04560 or dca:Desca_0775 or bceo:I35_5769 or pht:BLM14_04420 or bceo:I35_5767

molybdenum cofactor biosynthesis
1. ATP:molybdopterin adenylyltransferase, EC 2.7.7.75
   Molybdopterin + ATP <-> 5'-O-{[({[(5aR,8R,9aR)-2-amino-4-oxo-6-sulfanyl-7-sulfido-3,5,5a,8,9a,10-hexahydro-4H-pyrano[3,2-g]pteridin-8-yl]methoxy}phosphinato)oxy]phosphinato}adenosine + PPi  (cytosol)
   Genes: bur:Bcep18194_A4193 or rpne:NCTC8284_03738
2. Adenylyl-Molybdopterin:Molybdate Molybdate Transferase (Amp-Forming), EC 2.10.1.1
   Molybdate + 5'-O-{[({[(5aR,8R,9aR)-2-amino-4-oxo-6-sulfanyl-7-sulfido-3,5,5a,8,9a,10-hexahydro-4H-pyrano[3,2-g]pteridin-8-yl]methoxy}phosphinato)oxy]phosphinato}adenosine + H+ <-> Mo-molybdopterin + H2O + AMP  (cytosol)
   Genes: bsem:WJ12_17320 or iva:Isova_2221 or bcj:BCAL1924 or lxl:KDY119_02433 or dde:Dde_3228 or jaz:YQ44_04480 or ttp:E6P07_05175 or bsem:WJ12_17385 or aai:AARI_04680 or bpyr:ABD05_11155

Lipoic acid metabolism
1. octanoyl-[acp]:protein N6-octanoyltransferase, EC 2.3.1.181
   Apoprotein + Octanoyl-ACP <-> Protein N6-(octanoyl)lysine + ACP + H+  (cytosol)
   Genes: bstl:BBJ41_14210 or pah:Poras_1205

sulfide oxidation III (persulfide dioxygenase)
1. S-sulfanylglutathione:oxygen oxidoreductase, EC 1.13.11.18
   S-Sulfanylglutathione + H2O + O2 -> GSH + H+ + Sulfite  (cytosol)
   Genes: cox:E0W60_27280 or rsb:RS694_18245 or hyc:E5678_19905 or bcon:NL30_17130

beta-alanine biosynthesis II
1. Propionate--Coa Ligase, EC 6.2.1.1, 6.2.1.17
   ATP + CoA + Propionate -> PPi + AMP + H+ + Propionyl-CoA  (cytosol)
   Genes: bsem:WJ12_18680 or bstl:BBJ41_38135 or bcep:APZ15_28140 or aoz:HUE56_26935 or lok:Loa_02491 or pcon:B0A89_14370 or hyb:Q5W_03760 or bpyr:ABD05_12335 or bstl:BBJ41_18025

nylon-6 oligomer degradation
1. N-(6-Aminohexanoyl)-6-aminohexanoate amidohydrolase, EC 3.5.1.46
   N-(6-Aminohexanoyl)-6-aminohexanoate + H2O <-> 2 Epsilcapramine  (cytosol)
   Genes: ag:BAA05087 or arr:ARUE_c40930

superpathway of cytosolic glycolysis (plants), pyruvate dehydrogenase and TCA cycle
1. 2-Oxoglutarate dehydrogenase complex, EC 1.2.1.M9, 1.2.4.2, 1.8.1.4
   NAD + CoA + 2-Oxoglutarate <-> NADH + CO2 + Succinyl-CoA  (cytosol)
   Genes: dfg:B0537_02455 or pgm:PGRAT_22890 or blat:WK25_07450 or bsem:WJ12_06080 or bcon:NL30_12100 or srat:FY406_03490 or bstl:BBJ41_04560 or bac:BamMC406_1430

unsaturated, even numbered fatty acid beta-oxidation
1. Atech2, EC 4.2.1.119, 4.2.1.17, 4.2.1.55
   3-Hydroxybutanoyl-CoA <-> H2O + Crotonyl-CoA  (cytosol)
   Genes: mcht:MCHIJ_42380 or bstl:BBJ41_38040 or dex:HWD60_13890 or bpyr:ABD05_04600 or bct:GEM_4082 or bstl:BBJ41_38150 or nao:Y958_07130 or bur:Bcep18194_B1436 or asoc:CB4_02579 or bmec:WJ16_02315

cyanate degradation
1. Carbonic acid hydro-lyase, EC 4.2.1.1
   H2CO3 + H+ <-> H2O + CO2  (cytosol)
   Genes: kal:KALB_7000 or bsem:WJ12_22020 or sur:STAUR_2177 or bsem:WJ12_11435 or scn:Solca_1877 or mbd:MEBOL_006903 or bstl:BBJ41_14015 or acom:CEW83_16885

superpathway of (Kdo)2-lipid A biosynthesis
1. D-Arabinose-5-Phosphate Aldose-Ketose-Isomerase, EC 5.3.1.13
   D-Ribulose5-phosphate <-> D-Arabinose5-phosphate  (cytosol)
   Genes: bcm:Bcenmc03_2797

itaconate biosynthesis II
1. trans-Aconitate delta2-delta3-isomerase, EC 5.3.3.7
   trans-Aconitate <-> cis-Aconitate  (cytosol)
   Genes: ppv:NJ69_14215

Aminoacyl-tRNA biosynthesis
1. Glu-Trna(Gln):L-Glutamine Amido-Ligase(Adp-Forming), EC 6.3.5.7
   Glu-tRNA(Gln) + H2O + ATP + L-Glutamine <-> Gln-tRNA(Gln) + ADP + Phosphate + L-Glutamate + H+  (cytosol)
   Genes: bsem:WJ12_04730 or bcj:BCAL0485 or bcn:Bcen_2495 or bcn:Bcen_2494
2. Asp-tRNA(Asn):L-glutamine amido-ligase (ADP-forming), EC 6.3.5.6
   Asn-tRNA(Asn) + ADP + Phosphate + L-Glutamate + 2 H+ <-> Asp-tRNA(Asn) + H2O + ATP + L-Glutamine  (cytosol)
   Genes: bsem:WJ12_04730 or bcj:BCAL0485 or bcn:Bcen_2495 or bcn:Bcen_2494

acetyl-CoA fermentation to butanoate II
1. (S)-3-Hydroxybutanoyl-CoA:NADP+ oxidoreductase, EC 1.1.1.157, 1.1.1.36
   3-Hydroxybutanoyl-CoA + NADP <-> NADPH + H+ + Acetoacetyl-CoA  (cytosol)
   Genes: bced:DM42_4434 or bcj:BCAS0607 or bceo:I35_5582

Bisphenol degradation
1. 2,4'-dihydroxyacetophenone oxidoreductase (C-C-bond-cleaving), EC 1.13.11.41
   Resacetophenone + O2 -> Formate + 2 H+ + 4-Hydroxybenzoate  (cytosol)
   Genes: ccup:BKK81_20040 or bceo:I35_5290 or bcj:BCAM0037

gallate degradation II
1. Gallate:oxygen 3,4-oxidoreductase (decyclizing), EC 1.13.11.3
   Gallate + O2 -> 2-Pyrone-4,6-dicarboxylate + H2O + H+  (cytosol)
   Genes: bur:Bcep18194_B1860 or bcj:BCAM1300

Carbon fixation in photosynthetic organisms
1. Transketolase, Putative, EC 2.2.1.1
   D-fructose-6-phosphate + Glyceraldehyde3-phosphate <-> D-Xylulose5-phosphate + D-Erythrose4-phosphate  (cytosol)
   Genes: apv:Apar_0129 or bur:Bcep18194_A3722
2. Sedoheptulose 1,7-Bisphosphate D-Glyceraldehyde-3-Phosphate-Lyase, EC 4.1.2.-, 4.1.2.13
   Glycerone-phosphate + D-Erythrose4-phosphate <-> Sedoheptulose 1,7-bisphosphate  (cytosol)
   Genes: bstl:BBJ41_15675

Penicillin and cephalosporin biosynthesis
1. N-(5-Amino-5-Carboxypentanoyl)-L-Cysteinyl-D-Valine Synthase, EC 6.3.2.26
   H2O + 3 ATP + L-Cysteine + L-Valine + L-2-Aminoadipate -> ACV + 3 PPi + 3 AMP + 6 H+  (cytosol)
   Genes: amyy:YIM_39185 or psuu:Psuf_059700
2. rxn03615
   7a-Hydroxy-o-carbamoyl-deacetylcephalosporin C + S-Adenosyl-L-methionine <-> Cephamycin C + S-Adenosyl-homocysteine + H+  (cytosol)
   Genes: psuu:Psuf_059730

Atrazine degradation
1. 4-(Ethylamino)-2-Hydroxy-6-(Isopropylamino)-1,3,5-Triazine Ethylaminohydrolase, EC 3.5.4.43, 3.5.99.3
   Hydroxyatrazine + H2O + H+ <-> N-Isopropylammelide + Ethylamine  (cytosol)
   Genes: ag:AAC45138 or ssm:Spirs_1220
2. 4-(Ethylamino)-2-Hydroxy-6-(Isopropylamino)-1,3,5-Triazine Ethylaminohydrolase, EC 3.5.99.3
   2-Chloro-4-hydroxy-6-amino-1,3,5-triazine + H2O <-> Ammelide + H+ + Cl-  (cytosol)
   Genes: ag:AAC45138 or ssm:Spirs_1220

Kdo transfer to lipid IVA III (Chlamydia)
1. Cmp-3-Deoxy-D-Manno-Oct-2-Ulosonate:(Kdo)2-Lipid Iva 3-Deoxy-D-Manno-Oct-2-Ulosonate Transferase [(2->8) Glycosidic Bond-Forming], EC 2.4.99.14
   CMP-KDO + kdo2-lipid iva <-> Kdo3-lipid IVA + CMP + H+  (cytosol)
   Genes: hhl:Halha_2401 or bsem:WJ12_04100 or hor:Hore_18890

patulin biosynthesis
1. Acyl-Coa:Malonyl-Coa C-Acyltransferase (Decarboxylating, Oxoacyl-Reducing, Thioester-Hydrolysing And Cyclizing), EC 2.3.1.165
   NADPH + Acetyl-CoA + 3 H+ + 3 Malonyl-CoA -> 6-Methylsalicylate + H2O + NADP + 4 CoA + 3 CO2  (cytosol)
   Genes: psuu:Psuf_000690

4-hydroxyphenylacetate degradation
1. 4-Hydroxy-2-Oxo-Heptandioate Succinate Semialdehyde-Lyase (Pyruvate-Forming), EC 4.1.2.-, 4.1.2.52
   4-Hydroxy-2-ketopimelate <-> Pyruvate + 4-Oxobutanoate  (cytosol)
   Genes: bcon:NL30_05800

bile acid 7alpha-dehydroxylation
1. 7alpha,12alpha-dihydroxy-3-oxochol-4-enoate hydro-lyase, EC 4.2.1.106
   7alpha,12alpha-Dihydroxy-3-oxochol-4-enoate -> 12alpha-Hydroxy-3-oxochola-4,6-dienoate + H2O  (cytosol)
   Genes: ag:AAC45413 or ag:ACF20986

D-Arginine and D-ornithine metabolism
1. D-Arginine:2-oxoglutarate aminotransferase, EC 2.6.1.21
   D-Arginine + 2-Oxo acid <-> 2-Oxo-5-guanidinopentanoate + D-Amino acid  (cytosol)
   Genes: bpyr:ABD05_04495
2. D-Ornithine:2-oxoglutarate aminotransferase, EC 2.6.1.21
   D-Ornithine + 2-Oxo acid <-> 2-Oxo-5-aminovalerate + D-Amino acid  (cytosol)
   Genes: bpyr:ABD05_04495

superpathway of seleno-compound metabolism
1. O3-Acetyl-L-serine acetate-lyase (adding hydrogen sulfide), EC 2.5.1.47
   O-Acetyl-L-serine + Selenide <-> Selenocysteine + Acetate  (cytosol)
   Genes: pfla:Pflav_073950

glycerol degradation V
1. Phosphoenolpyruvate:glycerone phosphotransferase, EC 2.7.1.121
   Glycerone + Phosphoenolpyruvate -> Pyruvate + Glycerone-phosphate  (cytosol)
   Genes: mant:BHD05_11420 or rhr:CKA34_20025

Biosynthesis of siderophore group nonribosomal peptides
1. Isochorismate Pyruvate-Lyase (Salicylate-Forming), EC 4.2.99.21
   Isochorismate -> Pyruvate + SALC  (cytosol)
   Genes: bcj:BCAM2234

citrate lyase activation
1. Atp:3'-Dephospho-Coa 5-Triphosphoribosyltransferase, EC 2.4.2.52, 2.7.8.25
   ATP + Dephospho-CoA <-> 2'-(5''-triphosphoribosyl)-3'-dephospho-CoA + Adenine  (cytosol)
   Genes: auh:AWM75_07060 or bsem:WJ12_06260

Biosynthesis of vancomycin group antibiotics
1. rxn04476
   dTDP-3-amino-2,3,6-trideoxy-D-threo-hexopyranos-4-ulose + S-Adenosyl-L-methionine -> dTDP-3-amino-2,3,6-trideoxy-C-methyl-D-erythro-hexopyranos-4-ulose + S-Adenosyl-homocysteine + H+  (cytosol)
   Genes: ahm:TL08_05820

Novobiocin biosynthesis
1. rxn04579, EC 1.13.11.83
   3-Dimethylallyl-4-hydroxyphenylpyruvate + O2 -> 3-Dimethylallyl-4-hydroxymandelic acid + CO2  (cytosol)
   Genes: ag:AAN65240 or ag:AAF67511
2. rxn07160, EC 1.13.12.23
   O2 + 3-Dimethylallyl-4-hydroxymandelic acid -> 3-Dimethylallyl-4-hydroxybenzoate + H2O + CO2  (cytosol)
   Genes: ag:AAN65240 or ag:AAF67511

Dioxin degradation
1. Salicylate Nadh Oxygen Oxidoreductase 1 Hydroxylating Decarboxylating, EC 1.14.13.1
   NADH + O2 + 2 H+ + SALC -> H2O + NAD + CO2 + Catechol  (cytosol)
   Genes: aori:SD37_31130 or bsem:WJ12_28930

Rapoport-Luebering glycolytic shunt
1. Mipp1, EC 3.1.3.80
   DPG + H2O <-> Phosphate + 2-Phospho-D-glycerate  (cytosol)
   Genes: fmo:C4N19_07540

L-idonate degradation
1. L-Idonate:NADP oxidoreductase, EC 1.1.1.128, 1.1.1.264
   L-Idonate + NADP <-> 5-Dehydrogluconate + NADPH + H+  (cytosol)
   Genes: bur:Bcep18194_A3728

polymyxin resistance
1. 4-Deoxy-4-Formamido-L-Arabinose-Phosphoundecaprenol Amidohydrolase, EC 3.5.1.-
   H2O + Undecaprenyl phosphate alpha-L-Ara4FN <-> Undecaprenyl phosphate alpha-L-Ara4N + Formate  (cytosol)
   Genes: bsem:WJ12_09340

Biosynthesis of ansamycins
1. 1-deoxy-1-imino-D-erythrose 4-phosphate synthase, EC 2.2.1.1
   Aminofructose 6-phosphate + ribose-5-phosphate <-> Iminoerythrose 4-phosphate + Sedoheptulose7-phosphate  (cytosol)
   Genes: apv:Apar_0129 or bur:Bcep18194_A3722
2. R09854
   N-desmethyl-4,5-desepoxy-maytansinol + Isobutyryl-CoA <-> N-demethyl--4,5-desepoxy-ansamitocin P-3 + CoA  (cytosol)
   Genes: apre:CNX65_16235

superpathway of ergosterol biosynthesis I
1. Farnesyl-diphosphate farnesyltransferase, EC 2.5.1.21
   NADPH + 2 Farnesyldiphosphate -> NADP + 2 PPi + H+ + Supraene  (cytosol)
   Genes: bstl:BBJ41_20040

Glycosphingolipid biosynthesis - ganglio series
1. N-Acetyl-D-galactosaminyl-(N-acetylneuraminyl)-D-galactosyl-D- glucosylceramide N-acetylhexosaminohydrolase, EC 3.2.1.52
   GM2 + H2O <-> N-Acetyl-beta-D-galactosamine + GM3  (cytosol)
   Genes: bur:Bcep18194_A6150

S-methyl-5'-thioadenosine degradation III
1. S-Methyl-5'-Thioadenosine Amidohydrolase, EC 3.5.4.31
   H2O + H+ + 5-Methylthioadenosine <-> 5'-Deoxy-5'-methylthioinosine + NH3  (cytosol)
   Genes: bct:GEM_5124

mevalonate pathway II (archaea)
1. phosphomevalonate decarboxylase
   5-phosphomevalonate + H+ -> Isopentenyl phosphate + H2O + CO2  (cytosol)

iron reduction and absorption
1. RXN-9458.ce
   2 Fe2+ [extracellular] <-> 2 Fe2+ [cytosol]

L-leucine degradation I
1. 4-Methyl-2-Oxopentanoate:Nad+ Oxidoreductase (Coa-Mehtylpropanoylating), EC 1.2.1.25
   NAD + CoA + 4MOP <-> Isovaleryl-CoA + NADH + CO2  (cytosol)

L-lysine biosynthesis I
1. L-Aspartate-4-Semialdehyde Hydro-Lyase (Adding Pyruvate And Cyclizing), EC 4.2.1.52
   Pyruvate + L-Aspartate4-semialdehyde -> Dihydrodipicolinate + 2 H2O + H+  (cytosol)

rubber biosynthesis
1. Farnesyl Diphosphate:Isopentenyl Diphosphate Farnesyl Cistransferase, EC 2.5.1.-
   Isopentenyldiphosphate + Farnesyldiphosphate -> trans,trans,cis-Geranylgeranyl diphosphate + PPi + H+  (cytosol)

poly(ribitol phosphate) wall teichoic acid biosynthesis I (B. subtilis)
1. Udp-N-Acetyl-D-Mannosamine:N-Acetyl-Beta-D-Glucosaminyldiphosphoundecaprenol Beta-1,4-N-Acetylmannosaminyltransferase, EC 2.4.1.187
   Undecaprenyl diphospho N-acetyl-glucosamine + UDP-N-acetyl-D-mannosamine <-> N-Acetyl-beta-D-mannosaminyl-1,4-N-acetyl-D- glucosaminyldiphosphoundecaprenol + UDP  (cytosol)

nitrite-dependent anaerobic methane oxidation
1. R09996
   2 NO <-> O2 + N2  (cytosol)

1,3-propanediol biosynthesis (engineered)
1. D-glucose transport in via proton symport
   D-Glucose [extracellular] + H+ [extracellular] <-> D-Glucose [cytosol] + H+ [cytosol]